AGORA2 Brachyspira aalborgi PC4580III: Cholesterol metabolism
Organism: Brachyspira aalborgi PC4580III
3 reactions and 2 genes.

- Dimethylallyl diphosphate + Isopentenyl diphosphate → Geranyl diphosphate + Diphosphate in the cytosol. Dimethylallyltranstransferase (EC 2.5.1.1), encoded by unknown genes and Brachyspira_aalborgi_PC4580III__.RAST.CDS.932.
- Geranyl diphosphate + Isopentenyl diphosphate → Farnesyl diphosphate + Diphosphate in the cytosol. Geranyltranstransferase (EC 2.5.1.10), encoded by Brachyspira_aalborgi_PC4580III__.RAST.CDS.932 and unknown genes.
- Farnesyl diphosphate + Isopentenyl diphosphate → Diphosphate + trans,trans,cis-Geranylgeranyl diphosphate in the cytosol. Farnesyltranstransferase (Trans, Trans, Cis-Geranylgeranyl Diphosphate-Generating) (EC 2.5.1.-), encoded by Brachyspira_aalborgi_PC4580III__.RAST.CDS.626.